Organism: Homo sapiens

Components:
TKT (Transketolase, UniProt P29401)
PRKCD (Protein kinase C delta type, UniProt Q05655)
EBI3 (Interleukin-27 subunit beta, UniProt Q14213)

hu.MAP: huMAP3_14876.1
Evidence: machine learning method evidence used in automatic assertion (ECO:0008004)

Complex: Predicted complex EBI3-PRKCD-TKT
Complex Portal accession: CPX-20183